Organism: Carica papaya
Source: PlantRegMap
Method: promoter scan with the factor's binding motif, no further support

Genes with the motif in their promoter (270):
evm.TU.contig_28808, evm.TU.contig_29749, evm.TU.contig_30313, evm.TU.contig_30398, evm.TU.contig_32339, evm.TU.contig_32945, evm.TU.contig_33972, evm.TU.contig_34044, evm.TU.contig_34455, evm.TU.contig_35152, evm.TU.contig_36103, evm.TU.contig_36552, evm.TU.contig_36643, evm.TU.contig_36966, evm.TU.contig_37041, evm.TU.contig_37644, evm.TU.contig_37906, evm.TU.contig_38204, evm.TU.contig_38767, evm.TU.contig_39085, evm.TU.contig_39738, evm.TU.contig_41437, evm.TU.contig_46017, evm.TU.contig_46066, evm.TU.contig_46312,
evm.TU.supercontig_0.61, evm.TU.supercontig_1.212, evm.TU.supercontig_1.274, evm.TU.supercontig_1.36, evm.TU.supercontig_1.416, evm.TU.supercontig_10.252, evm.TU.supercontig_10.255, evm.TU.supercontig_10.56, evm.TU.supercontig_1007.3, evm.TU.supercontig_101.30, evm.TU.supercontig_104.36, evm.TU.supercontig_104.37, evm.TU.supercontig_104.50, evm.TU.supercontig_106.61, evm.TU.supercontig_106.83, evm.TU.supercontig_108.1, evm.TU.supercontig_108.19, evm.TU.supercontig_11.119, evm.TU.supercontig_11.127, evm.TU.supercontig_11.149, evm.TU.supercontig_11.150, evm.TU.supercontig_11.27, evm.TU.supercontig_11.7, evm.TU.supercontig_11.99, evm.TU.supercontig_111.2,
evm.TU.supercontig_111.9, evm.TU.supercontig_1110.1, evm.TU.supercontig_116.22, evm.TU.supercontig_118.45, evm.TU.supercontig_12.67, evm.TU.supercontig_126.49, evm.TU.supercontig_128.61, evm.TU.supercontig_129.34, evm.TU.supercontig_129.6, evm.TU.supercontig_13.158, evm.TU.supercontig_13.31, evm.TU.supercontig_131.36, evm.TU.supercontig_131.62, evm.TU.supercontig_139.28, evm.TU.supercontig_14.259, evm.TU.supercontig_142.50, evm.TU.supercontig_142.57, evm.TU.supercontig_1507.1, evm.TU.supercontig_152.35, evm.TU.supercontig_152.36, evm.TU.supercontig_155.7, evm.TU.supercontig_1556.2, evm.TU.supercontig_161.4, evm.TU.supercontig_1639.1, evm.TU.supercontig_164.8,
evm.TU.supercontig_165.10, evm.TU.supercontig_165.50, evm.TU.supercontig_168.2, evm.TU.supercontig_17.164, evm.TU.supercontig_17.58, evm.TU.supercontig_17.65, evm.TU.supercontig_17.85, evm.TU.supercontig_170.36, evm.TU.supercontig_173.12, evm.TU.supercontig_173.43, evm.TU.supercontig_1732.2, evm.TU.supercontig_178.14, evm.TU.supercontig_179.5, evm.TU.supercontig_18.130, evm.TU.supercontig_18.164, evm.TU.supercontig_18.22, evm.TU.supercontig_18.230, evm.TU.supercontig_18.237, evm.TU.supercontig_18.26, evm.TU.supercontig_1802.2, evm.TU.supercontig_19.117, evm.TU.supercontig_19.119, evm.TU.supercontig_19.121, evm.TU.supercontig_190.13, evm.TU.supercontig_190.25,
evm.TU.supercontig_195.10, evm.TU.supercontig_1954.1, evm.TU.supercontig_197.1, evm.TU.supercontig_1973.2, evm.TU.supercontig_2.309, evm.TU.supercontig_2.346, evm.TU.supercontig_20.225, evm.TU.supercontig_20.68, evm.TU.supercontig_200.10, evm.TU.supercontig_209.2, evm.TU.supercontig_209.30, evm.TU.supercontig_21.172, evm.TU.supercontig_21.86, evm.TU.supercontig_2226.1, evm.TU.supercontig_23.116, evm.TU.supercontig_233.17, evm.TU.supercontig_24.75, evm.TU.supercontig_247.5, evm.TU.supercontig_250.9, evm.TU.supercontig_258.1, evm.TU.supercontig_2586.1, evm.TU.supercontig_26.71, evm.TU.supercontig_263.23, evm.TU.supercontig_2684.2, evm.TU.supercontig_27.112,
evm.TU.supercontig_27.2, evm.TU.supercontig_2720.1, evm.TU.supercontig_2754.1, evm.TU.supercontig_28.12, evm.TU.supercontig_28.17, evm.TU.supercontig_28.81, evm.TU.supercontig_280.3, evm.TU.supercontig_282.2, evm.TU.supercontig_29.114, evm.TU.supercontig_29.131, evm.TU.supercontig_2981.1, evm.TU.supercontig_3.113, evm.TU.supercontig_3.114, evm.TU.supercontig_3.148, evm.TU.supercontig_3.156, evm.TU.supercontig_3.170, evm.TU.supercontig_3.254, evm.TU.supercontig_3.274, evm.TU.supercontig_3.304, evm.TU.supercontig_3.322, evm.TU.supercontig_3.386, evm.TU.supercontig_3.42, evm.TU.supercontig_3.467, evm.TU.supercontig_30.129, evm.TU.supercontig_30.16,
evm.TU.supercontig_30.73, evm.TU.supercontig_300.4, evm.TU.supercontig_3060.1, evm.TU.supercontig_31.89, evm.TU.supercontig_33.164, evm.TU.supercontig_34.137, evm.TU.supercontig_34.98, evm.TU.supercontig_347.14, evm.TU.supercontig_347.5, evm.TU.supercontig_348.10, evm.TU.supercontig_348.6, evm.TU.supercontig_35.26, evm.TU.supercontig_36.141, evm.TU.supercontig_36.18, evm.TU.supercontig_36.190, evm.TU.supercontig_36.78, evm.TU.supercontig_37.171, evm.TU.supercontig_373.2, evm.TU.supercontig_38.13, evm.TU.supercontig_4.136, evm.TU.supercontig_40.41, evm.TU.supercontig_40.45, evm.TU.supercontig_41.12, evm.TU.supercontig_413.1, evm.TU.supercontig_42.100,
evm.TU.supercontig_42.99, evm.TU.supercontig_43.86, evm.TU.supercontig_439.5, evm.TU.supercontig_44.111, evm.TU.supercontig_44.136, evm.TU.supercontig_44.52, evm.TU.supercontig_44.8, evm.TU.supercontig_46.121, evm.TU.supercontig_46.192, evm.TU.supercontig_47.77, evm.TU.supercontig_48.216, evm.TU.supercontig_486.3, evm.TU.supercontig_5.133, evm.TU.supercontig_5.142, evm.TU.supercontig_5.145, evm.TU.supercontig_5.88, evm.TU.supercontig_50.146, evm.TU.supercontig_50.15, evm.TU.supercontig_51.89, evm.TU.supercontig_516.2, evm.TU.supercontig_52.128, evm.TU.supercontig_52.64, evm.TU.supercontig_53.122, evm.TU.supercontig_53.87, evm.TU.supercontig_547.1,
evm.TU.supercontig_55.177, evm.TU.supercontig_55.68, evm.TU.supercontig_56.114, evm.TU.supercontig_56.63, evm.TU.supercontig_561.1, evm.TU.supercontig_567.1, evm.TU.supercontig_57.53, evm.TU.supercontig_59.106, evm.TU.supercontig_59.6, evm.TU.supercontig_6.279, evm.TU.supercontig_625.3, evm.TU.supercontig_64.122, evm.TU.supercontig_64.2, evm.TU.supercontig_65.107, evm.TU.supercontig_65.66, evm.TU.supercontig_654.3, evm.TU.supercontig_68.20, evm.TU.supercontig_684.1, evm.TU.supercontig_686.3, evm.TU.supercontig_69.3, evm.TU.supercontig_7.145, evm.TU.supercontig_7.210, evm.TU.supercontig_7.230, evm.TU.supercontig_7.71, evm.TU.supercontig_70.51,
evm.TU.supercontig_70.53, evm.TU.supercontig_71.32, evm.TU.supercontig_71.33, evm.TU.supercontig_73.33, evm.TU.supercontig_736.1, evm.TU.supercontig_736.3, evm.TU.supercontig_74.39, evm.TU.supercontig_75.62, evm.TU.supercontig_753.2, evm.TU.supercontig_758.3, evm.TU.supercontig_76.58, evm.TU.supercontig_77.75, evm.TU.supercontig_79.5, evm.TU.supercontig_8.102, evm.TU.supercontig_8.28, evm.TU.supercontig_8.29, evm.TU.supercontig_807.4, evm.TU.supercontig_83.45, evm.TU.supercontig_84.119, evm.TU.supercontig_84.26, evm.TU.supercontig_85.29, evm.TU.supercontig_863.1, evm.TU.supercontig_89.32, evm.TU.supercontig_89.58, evm.TU.supercontig_9.13,
evm.TU.supercontig_9.284, evm.TU.supercontig_9.3, evm.TU.supercontig_9.45, evm.TU.supercontig_90.22, evm.TU.supercontig_90.32, evm.TU.supercontig_91.61, evm.TU.supercontig_94.78, evm.TU.supercontig_95.66, evm.TU.supercontig_97.52, evm.TU.supercontig_97.56, evm.TU.supercontig_97.88, evm.TU.supercontig_99.47, gevm.TU.contig_24748.2, gevm.TU.contig_26687.2, gevm.TU.contig_30793.2, gevm.TU.contig_30908.2, gevm.TU.contig_31285.1, gevm.TU.contig_31610.1, gevm.TU.contig_31965.1, gevm.TU.contig_35554.1

Regulon: evm.TU.supercontig_38.43 targets
